Organism: Formosa sediminum. Proteins placed by automatic annotation (unreviewed entries).

Sub-pathway: (S)-3-hydroxy-3-methylglutaryl-CoA from (R)-mevalonate
Step 1 of 1: hydroxymethylglutaryl-CoA reductase (EC 1.1.1.88). Genes: FNB79_06315 (A0A516GQ00)
  (R)-mevalonate + 2 NAD(+) + CoA = (3S)-3-hydroxy-3-methylglutaryl-CoA + 2 NADH + 2 H(+) [RHEA:14833]

Pathway: (R)-mevalonate degradation (metabolic intermediate metabolism) in Formosa sediminum.
